EMBL GEMs Aeromonas fluvialis LMG 24681: Membrane Lipid Metabolism
Organism: Aeromonas fluvialis LMG 24681
58 reactions and 32 genes.
The model file names no subsystems; reactions are grouped by the subsystem or pathway that their identifiers have in BiGG, VMH, KEGG or MetaCyc, so a group may be only a fragment of its pathway.

1. Acyl-CoA dehydrogenase (butanoyl-CoA), EC 1.3.99.3
   Butanoyl-CoA + FAD <-> Crotonoyl-CoA + FADH2  (cytosol)
   Genes: WP_042010783.1 or WP_042010996.1 or WP_042012902.1

2. 3-hydroxyacyl-CoA dehydratase (3-hydroxybutanoyl-CoA), EC 4.2.1.55
   (S)-3-Hydroxybutanoyl-CoA <-> Crotonoyl-CoA + H2O  (cytosol)
   Genes: WP_042011485.1 or WP_042012121.1 or WP_042013125.1 or WP_042013606.1

3. Acyl-CoA dehydrogenase (hexanoyl-CoA), EC 1.3.99.3
   FAD + Hexanoyl-CoA (n-C6:0CoA) <-> FADH2 + Trans-Hex-2-enoyl-CoA  (cytosol)
   Genes: WP_042010783.1 or WP_042010996.1 or WP_042012902.1

4. 3-hydroxyacyl-CoA dehydratase (3-hydroxyhexanoyl-CoA), EC 4.2.1.74
   (S)-3-Hydroxyhexanoyl-CoA <-> H2O + Trans-Hex-2-enoyl-CoA  (cytosol)
   Genes: WP_042010785.1 or WP_042011485.1 or WP_042012121.1 or WP_042013125.1 or WP_042013606.1

5. Acyl-CoA dehydrogenase (octanoyl-CoA), EC 1.3.99.3
   FAD + Octanoyl-CoA (n-C8:0CoA) <-> FADH2 + Trans-Oct-2-enoyl-CoA  (cytosol)
   Genes: WP_042010996.1 or WP_042012902.1

6. 3-hydroxyacyl-CoA dehydratase (3-hydroxyoctanoyl-CoA), EC 4.2.1.74
   (S)-3-Hydroxyoctanoyl-CoA <-> H2O + Trans-Oct-2-enoyl-CoA  (cytosol)
   Genes: WP_042010785.1 or WP_042011485.1 or WP_042012121.1 or WP_042013125.1 or WP_042013606.1

7. Acyl-CoA dehydrogenase (dodecanoyl-CoA), EC 1.3.99.3
   Dodecanoyl-CoA (n-C12:0CoA) + FAD -> Trans-Dodec-2-enoyl-CoA + FADH2  (cytosol)
   Genes: WP_042010996.1 or WP_042012902.1

8. 3-hydroxyacyl-CoA dehydratase (3-hydroxydodecanoyl-CoA), EC 4.2.1.74
   (S)-3-Hydroxydodecanoyl-CoA <-> Trans-Dodec-2-enoyl-CoA + H2O  (cytosol)
   Genes: WP_042011485.1 or WP_042012121.1 or WP_042013125.1 or WP_042013606.1

9. Acyl-CoA dehydrogenase (tetradecanoyl-CoA), EC 1.3.99.3
   FAD + Tetradecanoyl-CoA (n-C14:0CoA) <-> FADH2 + Trans-Tetradec-2-enoyl-CoA  (cytosol)
   Genes: WP_042010996.1 or WP_042012902.1

10. 3-cis-2-trans-enoyl-CoA isomerase, EC 5.3.3.8
   Tetradecenoyl-CoA (n-C14:1CoA) <-> Trans-Tetradec-2-enoyl-CoA  (cytosol)
   Genes: WP_042010510.1 or WP_042012121.1 or WP_042013125.1 or WP_042013606.1

11. 3-hydroxyacyl-CoA dehydratase (3-hydroxytetradecanoyl-CoA), EC 4.2.1.74
   (S)-3-Hydroxytetradecanoyl-CoA <-> H2O + Trans-Tetradec-2-enoyl-CoA  (cytosol)
   Genes: WP_042010785.1 or WP_042011485.1 or WP_042012121.1 or WP_042013125.1 or WP_042013606.1

12. Acyl-CoA dehydrogenase (octadecanoyl-CoA)
   FAD + Stearoyl-CoA (n-C18:0CoA) <-> FADH2 + Trans-Octadec-2-enoyl-CoA  (cytosol)
   Genes: WP_042010996.1

13. 3-cis-2-trans-enoyl-CoA isomerase, EC 5.3.3.8
   Octadecenoyl-CoA (n-C18:1CoA) <-> Trans-Octadec-2-enoyl-CoA  (cytosol)
   Genes: WP_042010510.1 or WP_042012121.1 or WP_042013125.1 or WP_042013606.1

14. 3-hydroxyacyl-CoA dehydratase (3-hydroxyoctadecanoyl-CoA), EC 4.2.1.134
   (S)-3-Hydroxyoctadecanoyl-CoA <-> H2O + Trans-Octadec-2-enoyl-CoA  (cytosol)
   Genes: WP_042011485.1 or WP_042012121.1 or WP_042013125.1 or WP_042013606.1

15. 3-cis-2-trans-enoyl-CoA isomerase, EC 5.3.3.8
   Hexadecenoyl-CoA (n-C16:1CoA) <-> Trans-Hexadec-2-enoyl-CoA  (cytosol)
   Genes: WP_042010510.1 or WP_042012121.1 or WP_042013125.1 or WP_042013606.1

16. Acyl-CoA dehydrogenase (hexadecanoyl-CoA), EC 1.3.99.3
   FAD + Palmitoyl-CoA (n-C16:0CoA) <-> FADH2 + Trans-Hexadec-2-enoyl-CoA  (cytosol)
   Genes: WP_042010996.1 or WP_042012902.1

17. 3-hydroxyacyl-CoA dehydratase (3-hydroxyhexadecanoyl-CoA), EC 4.2.1.74
   (S)-3-Hydroxyhexadecanoyl-CoA <-> H2O + Trans-Hexadec-2-enoyl-CoA  (cytosol)
   Genes: WP_042010785.1 or WP_042011485.1 or WP_042012121.1 or WP_042013125.1 or WP_042013606.1

18. Acetyl-CoA C-acetyltransferase, EC 2.3.1.9
   2 Acetyl-CoA <-> Acetoacetyl-CoA + CoA  (cytosol)
   Genes: WP_042011392.1 or WP_042011404.1 or WP_042012120.1

19. 3-hydroxyacyl-CoA dehydrogenase (acetoacetyl-CoA), EC 1.1.1.35
   Acetoacetyl-CoA + H+ + NADH <-> (S)-3-Hydroxybutanoyl-CoA + NAD+  (cytosol)
   Genes: WP_042011485.1 or WP_042012121.1

20. 3-hydroxyacyl-CoA dehydrogenase (acetoacetyl-CoA), EC 1.1.1.35
   (S)-3-Hydroxybutanoyl-CoA + NAD+ -> Acetoacetyl-CoA + H+ + NADH  (cytosol)
   Genes: WP_042010510.1 or WP_042010788.1 or WP_042011485.1 or WP_042012121.1

21. 3-ketoacyl-CoA thiolase, EC 2.3.1.9
   Acetoacetyl-CoA + CoA -> 2 Acetyl-CoA  (cytosol)
   Genes: WP_042011392.1 or WP_042011404.1 or WP_042012120.1

22. Acetyl-CoA C-acyltransferase (butanoyl-CoA) (r), EC 2.3.1.9
   Acetyl-CoA + Butanoyl-CoA <-> 3-Oxohexanoyl-CoA + CoA  (cytosol)
   Genes: WP_042011392.1 or WP_042011404.1 or WP_042012120.1

23. 3-hydroxyacyl-CoA dehydrogenase (3-oxohexanoyl-CoA), EC 1.1.1.35
   3-Oxohexanoyl-CoA + H+ + NADH <-> (S)-3-Hydroxyhexanoyl-CoA + NAD+  (cytosol)
   Genes: WP_042011485.1 or WP_042012121.1

24. 3-hydroxyacyl-CoA dehydrogenase (3-oxohexanoyl-CoA), EC 1.1.1.35
   (S)-3-Hydroxyhexanoyl-CoA + NAD+ -> 3-Oxohexanoyl-CoA + H+ + NADH  (cytosol)
   Genes: WP_042010510.1 or WP_042010788.1 or WP_042011485.1 or WP_042012121.1

25. Acetyl-CoA C-acyltransferase (hexanoyl-CoA) (r), EC 2.3.1.9
   Acetyl-CoA + Hexanoyl-CoA (n-C6:0CoA) <-> 3-Oxooctanoyl-CoA + CoA  (cytosol)
   Genes: WP_042011392.1 or WP_042011404.1 or WP_042012120.1

26. 3-hydroxyacyl-CoA dehydrogenase (3-oxooctanoyl-CoA), EC 1.1.1.35
   3-Oxooctanoyl-CoA + H+ + NADH <-> (S)-3-Hydroxyoctanoyl-CoA + NAD+  (cytosol)
   Genes: WP_042011485.1 or WP_042012121.1

27. 3-hydroxyacyl-CoA dehydrogenase (3-oxooctanoyl-CoA), EC 1.1.1.35
   (S)-3-Hydroxyoctanoyl-CoA + NAD+ -> 3-Oxooctanoyl-CoA + H+ + NADH  (cytosol)
   Genes: WP_042010510.1 or WP_042010788.1 or WP_042011485.1 or WP_042012121.1

28. Acetyl-CoA C-acyltransferase (octanoyl-CoA) (r), EC 2.3.1.9
   Acetyl-CoA + Octanoyl-CoA (n-C8:0CoA) <-> 3-Oxodecanoyl-CoA + CoA  (cytosol)
   Genes: WP_042011392.1 or WP_042011404.1 or WP_042012120.1

29. 3-hydroxyacyl-CoA dehydrogenase (3-oxodecanoyl-CoA), EC 1.1.1.35
   3-Oxodecanoyl-CoA + H+ + NADH <-> (S)-3-Hydroxydecanoyl-CoA + NAD+  (cytosol)
   Genes: WP_042011485.1 or WP_042012121.1

30. 3-hydroxyacyl-CoA dehydratase (3-hydroxydecanoyl-CoA), EC 4.2.1.74
   (S)-3-Hydroxydecanoyl-CoA <-> Trans-Dec-2-enoyl-CoA + H2O  (cytosol)
   Genes: WP_042010785.1 or WP_042011485.1 or WP_042012121.1 or WP_042013125.1 or WP_042013606.1

31. Acyl-CoA dehydrogenase (decanoyl-CoA), EC 1.3.99.3
   Decanoyl-CoA (n-C10:0CoA) + FAD <-> Trans-Dec-2-enoyl-CoA + FADH2  (cytosol)
   Genes: WP_042010996.1 or WP_042012902.1

32. 3-hydroxyacyl-CoA dehydrogenase (3-oxodecanoyl-CoA), EC 1.1.1.35
   (S)-3-Hydroxydecanoyl-CoA + NAD+ -> 3-Oxodecanoyl-CoA + H+ + NADH  (cytosol)
   Genes: WP_042010510.1 or WP_042010788.1 or WP_042011485.1 or WP_042012121.1

33. Acetyl-CoA C-acyltransferase (dodecanoyl-CoA) (r), EC 2.3.1.9
   Acetyl-CoA + Dodecanoyl-CoA (n-C12:0CoA) <-> 3-Oxotetradecanoyl-CoA + CoA  (cytosol)
   Genes: WP_042011392.1 or WP_042011404.1 or WP_042012120.1

34. 3-hydroxyacyl-CoA dehydrogenase (3-oxotetradecanoyl-CoA), EC 1.1.1.35
   3-Oxotetradecanoyl-CoA + H+ + NADH <-> (S)-3-Hydroxytetradecanoyl-CoA + NAD+  (cytosol)
   Genes: WP_042011485.1 or WP_042012121.1

35. 3-hydroxyacyl-CoA dehydrogenase (3-oxotetradecanoyl-CoA), EC 1.1.1.35
   (S)-3-Hydroxytetradecanoyl-CoA + NAD+ -> 3-Oxotetradecanoyl-CoA + H+ + NADH  (cytosol)
   Genes: WP_042010510.1 or WP_042010788.1 or WP_042011485.1 or WP_042012121.1

36. Acetyl-CoA C-acyltransferase (tetradecanoyl-CoA) (r), EC 2.3.1.9
   Acetyl-CoA + Tetradecanoyl-CoA (n-C14:0CoA) <-> 3-Oxohexadecanoyl-CoA + CoA  (cytosol)
   Genes: WP_042011392.1 or WP_042011404.1 or WP_042012120.1

37. 3-hydroxyacyl-CoA dehydrogenase (3-oxohexadecanoyl-CoA), EC 1.1.1.35
   3-Oxohexadecanoyl-CoA + H+ + NADH <-> (S)-3-Hydroxyhexadecanoyl-CoA + NAD+  (cytosol)
   Genes: WP_042011485.1 or WP_042012121.1

38. 3-hydroxyacyl-CoA dehydrogenase (3-oxohexadecanoyl-CoA), EC 1.1.1.35
   (S)-3-Hydroxyhexadecanoyl-CoA + NAD+ -> 3-Oxohexadecanoyl-CoA + H+ + NADH  (cytosol)
   Genes: WP_042010510.1 or WP_042010788.1 or WP_042011485.1 or WP_042012121.1

39. Acetyl-CoA acyltransferase (hexadecanoyl-CoA), (r)
   3-Oxooctadecanoyl-CoA + CoA <-> Acetyl-CoA + Palmitoyl-CoA (n-C16:0CoA)  (cytosol)
   Genes: WP_042011392.1 or WP_042011404.1 or WP_042012120.1

40. Acetyl-CoA carboxylase, EC 6.4.1.2
   Acetyl-CoA + ATP + Bicarbonate -> ADP + H+ + Malonyl-CoA + Phosphate  (cytosol)
   Genes: WP_005338910.1 and WP_042010697.1 and WP_042011505.1 and WP_042012206.1

41. Malonyl-CoA-ACP transacylase, EC 2.3.1.86
   Acyl carrier protein + Malonyl-CoA <-> CoA + Malonyl-[acyl-carrier protein]  (cytosol)
   Genes: WP_042011456.1 or (WP_005300909.1 and WP_042011456.1)

42. Fatty acid biosynthesis (n-C14:0)
   Acetoacetyl-ACP + 17 H+ + 5 Malonyl-[acyl-carrier protein] + 12 NADPH -> 5 Acyl carrier protein + 5 CO2 + 6 H2O + Myristoyl-ACP (n-C14:0ACP) + 12 NADP+  (cytosol)

43. Acetyl-CoA ACP transacylase, EC 2.3.1.86
   Acyl carrier protein + Acetyl-CoA <-> Acetyl-ACP + CoA  (cytosol)
   Genes: WP_042011455.1 or WP_042012151.1 or WP_042012522.1 or (WP_005300909.1 and WP_042011455.1)

44. Beta-ketoacyl-ACP synthase, EC 2.3.1.86
   Acetyl-ACP + H+ + Malonyl-[acyl-carrier protein] -> Acyl carrier protein + Acetoacetyl-ACP + CO2  (cytosol)
   Genes: WP_042011458.1 or WP_042012151.1 or WP_042012522.1

45. Phosphatidic acid synthase (Ecoli)
   Glycerol 3-phosphate + 0.14 Cis-hexadec-9-enoyl-[acyl-carrier protein] (n-C16:1) + 0.04 Myristoyl-ACP (n-C14:0ACP) + Cis-octadec-11-enoyl-[acyl-carrier protein] (n-C18:1) + 0.72 Palmitoyl-ACP (n-C16:0ACP) + 0.1 Cis-tetradec-7-enoyl-[acyl-carrier protein] (n-C14:1) -> 2 Acyl carrier protein + 0.02 Phosphatidate (E.coli)  (cytosol)
   Genes: WP_042010915.1 and WP_042013538.1

46. CDP-Diacylglycerol synthetase (Ecoli)
   CTP + H+ + 0.02 Phosphatidate (E.coli) <-> Diphosphate + 0.02 CDPdiacylglycerol (E coli)  (cytosol)
   Genes: WP_042010688.1

47. Phosphatidylglycerol synthase (Ecoli)
   Glycerol 3-phosphate + 0.02 CDPdiacylglycerol (E coli) <-> CMP + H+ + 0.02 Phosphatidylglycerophosphate (Ecoli)  (cytosol)
   Genes: WP_031227442.1

48. Phosphatidylglycerol phosphate phosphatase (Ecoli), EC 3.1.3.27
   H2O + 0.02 Phosphatidylglycerophosphate (Ecoli) -> Phosphate + 0.02 Phosphatidylglycerol (Ecoli)  (cytosol)
   Genes: WP_042011515.1 or WP_042012177.1

49. Phosphatidylserine syntase (Ecoli)
   L-Serine + 0.02 CDPdiacylglycerol (E coli) <-> CMP + H+ + 0.02 Phosphatidylserine (Ecoli)  (cytosol)
   Genes: WP_042010243.1

50. Phosphatidylserine decarboxylase (Ecoli), EC 4.1.1.65
   H+ + 0.02 Phosphatidylserine (Ecoli) -> CO2 + 0.02 Phosphatidylethanolamine (ecoli)  (cytosol)
   Genes: WP_042010729.1

51. Beta-ketoacyl-ACP synthase (2), EC 2.3.1.180
   Acetyl-CoA + H+ + Malonyl-[acyl-carrier protein] -> Acetoacetyl-ACP + CO2 + CoA  (cytosol)
   Genes: WP_042011455.1 or WP_042012151.1

52. 3-hydroxy-myristoyl-ACP synthesis
   Dodecanoyl-ACP (n-C12:0ACP) + 2 H+ + Malonyl-[acyl-carrier protein] + NADPH -> (R)-3-Hydroxytetradecanoyl-[acyl-carrier protein] + Acyl carrier protein + CO2 + NADP+  (cytosol)
   Genes: (WP_042011457.1 and WP_042011458.1) or (WP_042011457.1 and WP_042012522.1)

53. Malonyl-ACP decarboxylase, EC 4.1.1.87
   H+ + Malonyl-[acyl-carrier protein] -> Acetyl-ACP + CO2  (cytosol)
   Genes: WP_042012151.1 or WP_042012522.1

54. Acetyl-CoA C-acyltransferase (decanoyl-CoA) (r), EC 2.3.1.9
   3-Oxododecanoyl-CoA + CoA -> Acetyl-CoA + Decanoyl-CoA (n-C10:0CoA)  (cytosol)
   Genes: WP_042011392.1 or WP_042011404.1 or WP_042012120.1

55. 3-hydroxyacyl-CoA dehydrogenase (3-oxododecanoyl-CoA), EC 1.1.1.35
   3-Oxododecanoyl-CoA + H+ + NADH <-> (S)-3-Hydroxydodecanoyl-CoA + NAD+  (cytosol)
   Genes: WP_042011485.1 or WP_042012121.1

56. 3-hydroxyacyl-CoA dehydrogenase (3-oxododecanoyl-CoA), EC 1.1.1.35
   (S)-3-Hydroxydodecanoyl-CoA + NAD+ -> 3-Oxododecanoyl-CoA + H+ + NADH  (cytosol)
   Genes: WP_042010510.1 or WP_042010788.1 or WP_042011485.1 or WP_042012121.1

57. 3-hydroxyacyl-CoA dehydrogenase (3-oxooctadecanoyl-CoA), peroxisomal, EC 1.1.1.35
   3-Oxooctadecanoyl-CoA + H+ + NADH <-> (S)-3-Hydroxyoctadecanoyl-CoA + NAD+  (cytosol)
   Genes: WP_042011485.1 or WP_042012121.1

58. 3-hydroxyacyl-CoA dehydrogenase (3-oxooctadecanoyl-CoA), EC 1.1.1.35
   (S)-3-Hydroxyoctadecanoyl-CoA + NAD+ -> 3-Oxooctadecanoyl-CoA + H+ + NADH  (cytosol)
   Genes: WP_042010510.1 or WP_042011485.1 or WP_042012121.1

Genes: WP_042011392.1, WP_042011404.1, WP_042012120.1, WP_005338910.1, WP_042010697.1, WP_042011505.1, WP_042012206.1, WP_042010783.1, WP_042010996.1, WP_042012902.1, WP_042011455.1, WP_042012151.1, WP_042012522.1, WP_005300909.1, WP_042010510.1, WP_042012121.1, WP_042013125.1, WP_042013606.1, WP_042010688.1, WP_042011485.1, WP_042010785.1, WP_042010788.1, WP_042011458.1, WP_042011457.1, WP_042011456.1, WP_042010915.1, WP_042013538.1, WP_042011515.1, WP_042012177.1, WP_031227442.1, WP_042010729.1, WP_042010243.1